Organism: Oryza sativa ssp. japonica
Source: MapMan bin assignment (PLAZA 5.0)

Genes assigned to this bin (3):
- LOC4327587 (large ribosomal subunit protein eL30)
- LOC4339162 (large ribosomal subunit protein eL30)
- LOC4324441 (60S ribosomal protein L30-like)

MapMan bin: Protein biosynthesis > ribosome biogenesis > large ribosomal subunit (LSU) > LSU proteome > component RPL30
Identifier: 17.1.2.1.31
Parent bin: Protein biosynthesis > ribosome biogenesis > large ribosomal subunit (LSU) > LSU proteome
